phospholipid remodeling (phosphatidate, yeast)

Organism: Zea mays CML228
Source: MaizeGDB_E2P2_CML228 E2P2 pathway table (computationally predicted pathway/genome database)

Identifier: PWY-7417
Pathway class: Phospholipid Biosynthesis
Linked pathways: bisoleoyl phosphatidate -> superpathway phosphatidate biosynthesis (yeast) -> diacylglycerol and triacylglycerol biosynthesis
Evidence in the reference record: experimental
References: PMID 22345606, 14321173, 31173, 14413818, 17726007, 16339082, 20332534, 22090344, 19608739, 7871882, 16135509, 16267052, 20016004, 8408076, 1767529

Summary (from the reference record of this pathway):
The homeostasis of glycerophospholipids constitutes an indispensable element for buildup, maintenance and component dynamics of cell membranes in all organisms. The many different phospholipid molecular species found in yeast basically vary in their composition of fatty acids esterified to the sn-1 and sn-2 position of a phosphorylated glycerol and a head group which can either be a choline, ethanolamine, L-serine, myo-inositol or the one phospholipid without a head group, i.e. phosphatidate (for example 1-18:1-2-18:1-phosphatidylethanolamine) [PMID 14321173, 22345606]. After the de novo synthesis of phospholipids in the Kennedy pathway (see diacylglycerol and triacylglycerol biosynthesis, phosphatidylcholine biosynthesis I) glycerophospholipids can be degraded (see triacylglycerol degradation, phospholipids degradation) and remodeled (this pathway; see also phospholipid remodeling (phosphatidylethanolamine) and phospholipid remodeling (phosphatidate, yeast)). The latter has been proposed by William E.M. Lands [PMID 14413818] who describes in the eponymous 'Lands cycle' a de-acylation-re-acylation process of phospholipids typically characterized by saturated acyl chains at the sn-1 and unsaturated acyl chains at the sn-2 position [PMID 7871882].

This remodeling process starts with the de-acylation at the sn-2 position of phospholipids catalyzed by phospholipases (e.g. phospholipase A2) generating the corresponding lyso-phospholipids. The resulting lyso-phospholipids represent the substrates for acyl-CoA dependent lyso-phospholipid acyltransferases or phospholipid transacylases which can re-acylate the sn-2 position. Generally, the Lands cycle constitutes an exchange of fatty acids at the sn-2 position which is an substantial factor in the maintenance of the homeostasis of phospholipids [PMID 17010666]. This de- and re-acylation process translates into many physiological functions, for example increasing membrane fluidity through a higher percentage of unsaturated acyl chains, re-esterification of exogenous lyso-phospholipids [PMID 17726007], buffering excess toxic fatty acids [PMID 22090344, 19608739] and maintenance of the intrinsic membrane curvature necessary to preserve membrane integrity [PMID 16339082, 31173].

Phosphatidate (PA) is a central metabolite for the biosynthesis of major phospholipids such as phosphatidylcholine (PC), phosphatidylethanolamine (PE), phosphatidylserine (PS) and phosphatidylinositol (PI) because they are synthesized through the metabolization of PA via the CDP-diacylglycerol pathway (see CDP-diacylglycerol biosynthesis I) [PMID 20332534]. It is not unexpected therefore that many of the lyso-phospholipid acyltransferases accept lyso-phosphatidate, e.g. 1-oleoyl-sn-glycerol 3-phosphate as substrate and re-esterify it to the corresponding phosphatidate molecular species, e.g. bisoleoyl phosphatidate with varying efficiency. Besides the triacylglycerol lipases TGL4p [PMID 16135509, 16267052, 20332534] and TGL5p [PMID 16135509, 20016004] which also demonstrated oleoyl-CoA:lysophosphatidate acyltransferase (LPAT) activity the major LPATs in Saccharomyces cerevisiae are SLC1p [PMID 8408076, 1767529] and LOA1p [PMID 22090344] which have both a dual location at the endoplasmatic reticulum and lipid droplets in the yeast cell. The reverse reaction, i.e. deacylation of phosphatidate by a phospholipase A2 activity as shown for TGL4p is possible but remains to be shown.

Reactions in order:
1. 1-oleoyl-sn-glycerol 3-phosphate + oleoyl-CoA => bisoleoyl phosphatidate + coenzyme A (EC 2.3.1.51; RXN-15043)
   enzyme: 1-acylglycerol-3-phosphate O-acyltransferase, encoded by Zm00022ab103810, Zm00022ab116320, Zm00022ab152820, Zm00022ab167560, Zm00022ab200000, Zm00022ab223420, Zm00022ab297000
   follows step 2
2. bisoleoyl phosphatidate + H2O => 1-oleoyl-sn-glycerol 3-phosphate + oleate + H+ (EC 3.1.1.4; RXN-15068)
   enzyme: phospholipase A2, encoded by Zm00022ab010950, Zm00022ab011340, Zm00022ab018720, Zm00022ab025120, Zm00022ab038790, Zm00022ab038800, Zm00022ab038810, Zm00022ab038820, Zm00022ab051550, Zm00022ab051560, Zm00022ab054990, Zm00022ab060180, Zm00022ab097220, Zm00022ab097310, Zm00022ab101810, Zm00022ab112090, Zm00022ab116190, Zm00022ab116240, Zm00022ab121880, Zm00022ab137350, Zm00022ab146030, Zm00022ab147800, Zm00022ab168330, Zm00022ab188410, Zm00022ab193000, Zm00022ab200200, Zm00022ab202670, Zm00022ab219070, Zm00022ab221230, Zm00022ab228010, Zm00022ab270630, Zm00022ab294010, Zm00022ab304980, Zm00022ab319610, Zm00022ab352720, Zm00022ab463810

Genes (43): Zm00022ab103810, Zm00022ab116320, Zm00022ab152820, Zm00022ab167560, Zm00022ab200000, Zm00022ab223420, Zm00022ab297000, Zm00022ab010950, Zm00022ab011340, Zm00022ab018720, Zm00022ab025120, Zm00022ab038790, Zm00022ab038800, Zm00022ab038810, Zm00022ab038820, Zm00022ab051550, Zm00022ab051560, Zm00022ab054990, Zm00022ab060180, Zm00022ab097220, Zm00022ab097310, Zm00022ab101810, Zm00022ab112090, Zm00022ab116190, Zm00022ab116240, Zm00022ab121880, Zm00022ab137350, Zm00022ab146030, Zm00022ab147800, Zm00022ab168330, Zm00022ab188410, Zm00022ab193000, Zm00022ab200200, Zm00022ab202670, Zm00022ab219070, Zm00022ab221230, Zm00022ab228010, Zm00022ab270630, Zm00022ab294010, Zm00022ab304980, Zm00022ab319610, Zm00022ab352720, Zm00022ab463810
